Butanoate metabolism - Verrucosispora sp. NA02020
KEGG pathway ver00650
Organism: Verrucosispora sp. NA02020 (Prokaryotes > Bacteria > Actinomycetota > Micromonospora)
Derived from the reference map by orthology, which does not show that the pathway is active here.
Class: Metabolism > Carbohydrate metabolism

GABA (gamma-Aminobutyrate) shunt (module M00027, partly present)
1) L-Glutamate => 4-Aminobutanoate. Reaction R00261. No gene is listed for this step.
2) 4-Aminobutanoate <=> Succinate semialdehyde. 4-Aminobutanoate + 2-Oxoglutarate <=> Succinate semialdehyde + L-Glutamate (R01648, EC 2.6.1.19). Catalysed by 4-aminobutyrate aminotransferase: HUT12_22110; 4-aminobutyrate aminotransferase / (S)-3-amino-2-methylpropionate transaminase / 5-aminovalerate transaminase: gabT (HUT12_05765).
3) Succinate semialdehyde => Succinate. Succinate semialdehyde + NAD+ + H2O <=> Succinate + NADH + H+ (R00713, EC 1.2.1.16, 1.2.1.24). Catalysed by succinate-semialdehyde dehydrogenase / glutarate-semialdehyde dehydrogenase: HUT12_10285, HUT12_14775, HUT12_26655; succinate-semialdehyde dehydrogenase: HUT12_14940. Alternatively: Succinate semialdehyde + NADP+ + H2O <=> Succinate + NADPH + H+ (R00714, EC 1.2.1.16, 1.2.1.79). Catalysed by succinate-semialdehyde dehydrogenase / glutarate-semialdehyde dehydrogenase: HUT12_10285, HUT12_14775, HUT12_26655; succinate-semialdehyde dehydrogenase: HUT12_14940.

Ketone body biosynthesis, acetyl-CoA => acetoacetate/3-hydroxybutyrate/acetone (module M00088, partly present)
1) Acetyl-CoA <=> Acetoacetyl-CoA. 2 Acetyl-CoA <=> CoA + Acetoacetyl-CoA (R00238, EC 2.3.1.9). Catalysed by acetyl-CoA C-acetyltransferase: HUT12_00875, HUT12_01580, HUT12_04705, HUT12_05515, HUT12_12765, HUT12_26595.
2) Acetoacetyl-CoA + Acetyl-CoA => (S)-3-Hydroxy-3-methylglutaryl-CoA. (S)-3-Hydroxy-3-methylglutaryl-CoA + CoA <=> Acetyl-CoA + H2O + Acetoacetyl-CoA (R01978, EC 2.3.3.10). Catalysed by hydroxymethylglutaryl-CoA synthase: HUT12_05520.
3) (S)-3-Hydroxy-3-methylglutaryl-CoA => Acetoacetate + Acetyl-CoA. (S)-3-Hydroxy-3-methylglutaryl-CoA <=> Acetyl-CoA + Acetoacetate (R01360, EC 4.1.3.4). Catalysed by hydroxymethylglutaryl-CoA lyase: HUT12_00175, HUT12_12530.
4) Acetoacetate <=> (R)-3-Hydroxybutanoate. Reaction R01361. No gene is listed for this step.
5) From the product of step 3: Acetoacetate => Acetone. Reaction R01366. No gene is listed for this step.

Further reactions
* Acetoacetate => Acetoacetyl-CoA. ATP + Acetoacetate + CoA <=> AMP + Diphosphate + Acetoacetyl-CoA (R01357, EC 6.2.1.16). Catalysed by acetoacetyl-CoA synthetase: HUT12_05590.
* Succinate <=> Fumarate. Quinone + Succinate <=> Hydroquinone + Fumarate (R02164, EC 1.3.5.1). Catalysed by succinate dehydrogenase flavoprotein subunit: HUT12_10195, HUT12_27615; succinate dehydrogenase iron-sulfur subunit: HUT12_10190, HUT12_27620; succinate dehydrogenase cytochrome b subunit: HUT12_10200.
* Pyruvate => (S)-2-Acetolactate. (S)-2-Acetolactate + CO2 <=> 2 Pyruvate (R00226, EC 2.2.1.6). Catalysed by acetolactate synthase I/II/III large subunit: HUT12_07525, HUT12_12815, HUT12_13615, HUT12_18145; acetolactate synthase I/III small subunit: ilvN (HUT12_07530).
* Pyruvate => Acetyl-CoA. 2 Reduced ferredoxin + Acetyl-CoA + CO2 + 2 H+ <=> 2 Oxidized ferredoxin + Pyruvate + CoA (R01196, EC 1.2.7.11). Catalysed by 2-oxoglutarate/2-oxoacid ferredoxin oxidoreductase subunit alpha: HUT12_03585; 2-oxoglutarate/2-oxoacid ferredoxin oxidoreductase subunit beta: HUT12_03580.
* Butanal => Butanoyl-CoA. Butanal + CoA + NAD+ <=> Butanoyl-CoA + NADH + H+ (R01172, EC 1.2.1.10). Catalysed by acetaldehyde dehydrogenase: HUT12_12155, HUT12_13565, HUT12_26060.
* Crotonoyl-CoA <=> (S)-3-Hydroxybutanoyl-CoA. (S)-3-Hydroxybutanoyl-CoA <=> Crotonoyl-CoA + H2O (R03026, EC 4.2.1.150, 4.2.1.17). Catalysed by enoyl-CoA hydratase: HUT12_07275; short-chain-enoyl-CoA hydratase: HUT12_00985, HUT12_01690.
* (S)-3-Hydroxybutanoyl-CoA <=> Acetoacetyl-CoA. (S)-3-Hydroxybutanoyl-CoA + NADP+ <=> Acetoacetyl-CoA + NADPH + H+ (R01976, EC 1.1.1.157). Catalysed by 3-hydroxybutyryl-CoA dehydrogenase: HUT12_00980, HUT12_01685, HUT12_21895, HUT12_26645, HUT12_26695.
* Maleic acid <=> Fumarate (R01087, EC 5.2.1.1). Catalysed by maleate isomerase: HUT12_12140.
* Vinylacetyl-CoA <=> Crotonoyl-CoA (R03031, EC 5.3.3.3). Catalysed by 4-hydroxybutyryl-CoA dehydratase / vinylacetyl-CoA-Delta-isomerase: HUT12_14055.
* 2-Hydroxyglutarate <=> 2-Hydroxyglutaryl-CoA. Acetyl-CoA + 2-Hydroxyglutarate <=> Acetate + 2-Hydroxyglutaryl-CoA (R04000, EC 2.8.3.12). Catalysed by glutaconate CoA-transferase, subunit A: HUT12_17330; glutaconate CoA-transferase, subunit B: HUT12_17335.
* 4-Hydroxybutyryl-CoA <=> Crotonoyl-CoA. 4-Hydroxybutyryl-CoA <=> Crotonoyl-CoA + H2O (R10782, EC 4.2.1.120). Catalysed by 4-hydroxybutyryl-CoA dehydratase / vinylacetyl-CoA-Delta-isomerase: HUT12_14055.

Other genes on the map
* HUT12_15640: alcohol dehydrogenase catalytic domain-containing protein [K28749; EC 1.1.1.389]
